beta-Lactam resistance - Flavihumibacter rivuli
KEGG pathway flv01501
Organism: Flavihumibacter rivuli (Prokaryotes > Bacteria > Bacteroidota > Flavihumibacter)
The steps and any description are KEGG's general ones. This genome's genes are matched to them by orthology.
Only part of this genome's gene assignments is listed here.
Class: Human Diseases > Drug resistance: antimicrobial

[Interactions and regulation (reference wiring, genes placed by orthology)]
bla inhibits beta-Lactam antibiotics.
beta-Lactam antibiotics inhibits mrdA and the complex of KJS94_13520 [acrB] + KJS94_13515 [tolC].
beta-Lactam antibiotics activates KJS94_01340 [blaR1].

[Genes]
KJS94_01340: hypothetical protein [K02172]
mrdA (KJS94_16960): penicillin-binding protein 2 [K05515; EC 3.4.16.4]
KJS94_13515: TolC family protein [K12340]
bla (KJS94_02705): metallo-beta-lactamase class B [K17837; EC 3.5.2.6]
KJS94_13520: efflux RND transporter permease subunit [K18138]
